diacylglycerol and triacylglycerol biosynthesis

Organism: Thellungiella parvula
Source: TparvulaCyc enzyme list, placed on PMN pathways by enzyme name (computationally predicted pathway/genome database)

Reaction steps:
1. an acyl-CoA + sn-glycerol 3-phosphate => a 2-lysophosphatidate + coenzyme A (EC 2.3.1.15; RXN-1381)
   enzyme: acyl-CoA:sn-glycerol-3-phosphate 1-O-acyltransferase, encoded by TP6G22200, TP4G20430, TP6G36820, TP1G01470, TP1G05280, TP1G27880, TP7G33030, TP6G01830, TP3G09660
2. an acyl-CoA + a 2-lysophosphatidate => a phosphatidate + coenzyme A (EC 2.3.1.51; RXN-1623)
   enzyme: acyl-CoA:1-acyl-sn-glycerol-3-phosphate 2-O-acyltransferase, encoded by TP3G16950, TP5G04980, TP7G22120, TP1G33940, TP1G37980, TP7G28450, TP5G30150
3. H2O + a phosphatidate => phosphate + a 1,2-diacyl-sn-glycerol (EC 3.1.3.4; PHOSPHATIDATE-PHOSPHATASE-RXN)
   enzyme: phosphatidate phosphatase, encoded by TP3G16340, TP6G39610, TP5G04380, TP5G11310, TP7G20590, TP2G07570, TP2G12640, TP2G30280, TP3G01640, TP3G07910, TP3G08030
   follows step 4
4. CTP + a 1,2-diacyl-sn-glycerol => CDP + a phosphatidate + H+ (EC 2.7.1.174; RXN-12959)
   no enzyme is linked to this step in the database
5. 2 1,2-diacyl-sn-glycerol <=> a triacyl-sn-glycerol + a 2-acylglycerol (EC 2.3.1; RXN-12383)
   no enzyme is linked to this step in the database
   follows step 3
6. a phosphatidylcholine + a 1,2-diacyl-sn-glycerol => a triacyl-sn-glycerol + a 2-lysophosphatidylcholine (EC 2.3.1.158; RXN-1641)
   enzyme: Phospholipid:diacylglycerol acyltransferase, encoded by TP6G30380, TP1G02850, TP5G16360
   follows step 3
7. a 1,2-diacyl-sn-glycerol + an acyl-CoA => a triacyl-sn-glycerol + coenzyme A (EC 2.3.1.20; DIACYLGLYCEROL-O-ACYLTRANSFERASE-RXN)
   enzyme: acyl-CoA:diacylglycerol acyltransferase, encoded by TP3G32820, TP6G30380, TP6G31210, TP6G31220, TP4G21350, TP7G00770, TP5G10720, TP5G12860, TP5G12870, TP5G12880, TP5G27170, TP5G27180, TP5G27190, TP1G35250, TP2G15980, TP2G15990, TP_UN0001_015, TP_UN0005_031, TP_UN0006_031, TP3G00080, TP_UN0040_002, TP_UN0366_001, TP6G15520, TP6G15530, TP_UN0704_001, TP_UN0704_002, TP_UN0805_001
   follows step 3

Genes (56): TP6G22200, TP4G20430, TP6G36820, TP1G01470, TP1G05280, TP1G27880, TP7G33030, TP6G01830, TP3G09660, TP3G16950, TP5G04980, TP7G22120, TP1G33940, TP1G37980, TP7G28450, TP5G30150, TP3G16340, TP6G39610, TP5G04380, TP5G11310, TP7G20590, TP2G07570, TP2G12640, TP2G30280, TP3G01640, TP3G07910, TP3G08030, TP6G30380, TP1G02850, TP5G16360, TP3G32820, TP6G31210, TP6G31220, TP4G21350, TP7G00770, TP5G10720, TP5G12860, TP5G12870, TP5G12880, TP5G27170, TP5G27180, TP5G27190, TP1G35250, TP2G15980, TP2G15990, TP_UN0001_015, TP_UN0005_031, TP_UN0006_031, TP3G00080, TP_UN0040_002, TP_UN0366_001, TP6G15520, TP6G15530, TP_UN0704_001, TP_UN0704_002, TP_UN0805_001

Identifier: TRIGLSYN-PWY
Synonyms: triglyceride biosynthesis; Kennedy pathway; TAG biosynthesis
Pathway class: Fatty Acid and Lipid Biosynthesis
Linked pathways: a triacyl-sn-glycerol -> triacylglycerol degradation
Evidence in the reference record: experimental
References: PMID 22910056, 16135509, 2542283, 19150427

Summary (from the reference record of this pathway):
Triacylglycerol (TAG) is the major lipid reserve in plants and animals. The assembly of TAG occurs in the endoplasmic reticulum (ER). Four consecutive reactions are catalyzed by ER membrane bound enzymes. The two intermediates, phosphatidate and 1,2-diacylglycerol, are also substrates for the synthesis of membrane lipids glycosylglycerides and phosphoglycerides. Thus, the last step in the pathway, catalyzed by diacylglycerol acyltransferase, is the only dedicated step in triacylglycerol synthesis. The traditional Kennedy pathway does not include the reaction (EC 2.3.1.158, phospholipid:diacylglycerol acyltransferase, PDAT) where phospholipid is utilized as the acyl donor in TAG formation. The role of the PDAT route in TAG biosynthesis was clearly shown in yeast[PMID 10829075]. PDAT activity in plants was demonstrated in a few oil seed plants including caster bean[PMID 10829075]. The caster bean seeds have a high content of ricinoleat in the seed oil. Ricinoleat and other unusual fatty acids are modified from acyl groups linked to phospholipids, and transferred to TAG afterwards. PDAT was proposed playing an important role in the last step. However, the contribution of PDAT to TAG biosynthesis in other plants is not clear. Overexpressing or knockout of the Arabidopsis PDAT had no effect on TAG biosynthesis[PMID 15247387, 15907694]. The constitution of different species of saturated and unsaturated fatty acids at the sn-1, sn-2, and sn-3 positions of the glycerol backbone varies among different plants, and is determined by substrate specificities of the three acyltransferases involved in this pathway. The composition of distinct fatty acids in TAG determines the quality and property of lipids of different plants, and also contributes to cold temperature sensitivity of different plants.
